Organism: Mangrovimonas yunxiaonensis. Proteins placed by automatic annotation (unreviewed entries).

Sub-pathway: L-cysteine from L-serine
Step 1 of 2: serine O-acetyltransferase (EC 2.3.1.30). Genes: IA57_02610 (A0A084TM49)
  L-serine + acetyl-CoA = O-acetyl-L-serine + CoA [RHEA:24560]
Step 2 of 2: cysteine synthase (EC 2.5.1.47). Genes: cysM (IA57_02605, A0A084TM48)
  O-acetyl-L-serine + hydrogen sulfide = L-cysteine + acetate [RHEA:14829]

Pathway: L-cysteine biosynthesis (amino-acid biosynthesis) in Mangrovimonas yunxiaonensis.
